Aminopropylcadaverine Biosynthesis (SMP0468924)

Organism: Escherichia coli (strain SMS-3-5 / SECEC)
Category: Metabolite Pathway / Metabolic
Propagated by homology from SMP0002053

Description
Aminopropylcadaverine, a polyamine, is the final product of aminopropylcadaverine biosynthesis pathway. Polyamines are involved in protein synthesis, DNA and RNA related processes, as well as the facilitation of cell stress resistance and membrane integrity; therefore polyamines are essential for cell growth. In this pathway, L-lysine is produced by lysine biosynthesis, then lysine decarboxylase will convert L-lysine into cadaverine. In the final step, spermidine synthase will catalyze cadaverine and decarboxy-SAM to aminopropylcadaverine as well as 5'-Methylthioadenosine.

Proteins
Methyltransferase; Biodegradative arginine decarboxylase

Genes in the diagram
EcSMS35_A0058

Compounds and other labels in the diagram
5'-Methylthioadenosine; Aminopropylcadaverine; Cadaverine; Carbon dioxide; Decarboxy-SAM; Hydrogen Ion; L-Lysine; Protein